CTP biosynthesis via de novo pathway in Malurus elegans

Class: Pyrimidine metabolism. Proteins placed by automatic annotation (unreviewed entries).

Sub-pathway: CTP from UDP
Step 2 of 2: CTP synthase (glutamine hydrolyzing) (EC 6.3.4.2). Genes: Ctps2 (MALELE_R12327, A0A7K6GS12), Ctps1 (MALELE_R11416, A0A7K6GZ26)
  UTP + L-glutamine + ATP + H2O = CTP + L-glutamate + ADP + phosphate + 2 H(+) [RHEA:26426]
